MapMan bin: Secondary metabolism > phenolics > flavonoid biosynthesis > anthocyanidins > anthocyanidin synthase
Species: Gossypium hirsutum
Database: MapMan bin assignment (PLAZA 5.0)
Identifier: 9.2.2.10.2
Parent bin: Secondary metabolism > phenolics > flavonoid biosynthesis > anthocyanidins

Genes assigned to this bin (3):
- Gohir.A12G223500
- Gohir.D08G195100
- Gohir.A08G176400
